Arginine biosynthesis - Borreliella japonica
KEGG pathway bjo00220
Organism: Borreliella japonica (Prokaryotes > Bacteria > Spirochaetota > Borreliella)
Projected from a reference pathway through KEGG orthologs, so not all of it need apply to this organism.
Class: Metabolism > Amino acid metabolism

[Reactions]
- Carbamoyl phosphate => L-Citrulline. Carbamoyl phosphate + L-Ornithine <=> Orthophosphate + L-Citrulline (R01398, EC 2.1.3.3). Catalysed by ornithine carbamoyltransferase: argF (QIA21_04855).
- L-Arginine <=> L-Citrulline. L-Arginine + H2O <=> L-Citrulline + Ammonia (R00552, EC 3.5.3.6). Catalysed by arginine deiminase: arcA (QIA21_04850).
